Organism: Flavobacterium hiemivividum. Proteins placed by automatic annotation (unreviewed entries).

Sub-pathway: pyridoxal 5'-phosphate from pyridoxine 5'-phosphate
Step 1 of 1: pyridoxal 5'-phosphate synthase (EC 1.4.3.5). Genes: pdxH (E0F98_05260, A0A4R5D026)
  pyridoxine 5'-phosphate + O2 = pyridoxal 5'-phosphate + H2O2 [RHEA:15149]
  pyridoxamine 5'-phosphate + O2 + H2O = pyridoxal 5'-phosphate + H2O2 + NH4(+) [RHEA:15817]

Pathway: pyridoxal 5'-phosphate salvage (cofactor metabolism) in Flavobacterium hiemivividum.
